L-arginine biosynthesis in Gonium pectorale

Class: Amino-acid biosynthesis. Proteins placed by automatic annotation (unreviewed entries).

Sub-pathway: N(2)-acetyl-L-ornithine from L-glutamate
Step 1 of 4: amino-acid N-acetyltransferase (EC 2.3.1.1). Genes: GPECTOR_14g2 (A0A150GMC4)
  L-glutamate + acetyl-CoA = N-acetyl-L-glutamate + CoA + H(+) [RHEA:24292]
Step 1 of 4: amino-acid N-acetyltransferase (EC 2.3.1.1); glutamate N-acetyltransferase (EC 2.3.1.35). Genes: GPECTOR_43g885 (A0A150G9D1)
  L-glutamate + acetyl-CoA = N-acetyl-L-glutamate + CoA + H(+) [RHEA:24292]
  N(2)-acetyl-L-ornithine + L-glutamate = N-acetyl-L-glutamate + L-ornithine [RHEA:15349]
Step 3 of 4: N-acetyl-gamma-glutamyl-phosphate reductase (EC 1.2.1.38). Genes: GPECTOR_92g603 (A0A150G249)
  N-acetyl-L-glutamate 5-semialdehyde + phosphate + NADP(+) = N-acetyl-L-glutamyl 5-phosphate + NADPH + H(+) [RHEA:21588]

Not placed at a step:
Other members. Genes: GPECTOR_55g281 (A0A150G754), GPECTOR_10g907 (A0A150GQX6)
